MapMan bin: Redox homeostasis > hydrogen peroxide removal > peroxiredoxin activities > type-2 peroxiredoxin (PrxII)
Species: Ostreococcus lucimarinus
Database: MapMan bin assignment (Mercator4 X4, Ensembl Plants 39)
Identifier: 10.4.3.2
Parent bin: Redox homeostasis > hydrogen peroxide removal > peroxiredoxin activities

Genes assigned to this bin (1):
- OSTLU_17484 (predicted protein)
